Organism: Campylobacter blaseri. Proteins placed by automatic annotation (unreviewed entries).

Sub-pathway: CoA from (R)-pantothenate
Step 1 of 5: pantothenate kinase (EC 2.7.1.33). Genes: CQ405_04510 (A0A2P8R1E8)
  (R)-pantothenate + ATP = (R)-4'-phosphopantothenate + ADP + H(+) [RHEA:16373]
Step 3 of 5: phosphopantothenoylcysteine decarboxylase (EC 4.1.1.36); phosphopantothenate--cysteine ligase (CTP) (EC 6.3.2.5). Genes: coaBC (CQ405_02640, A0A2P8R2C7)
  N-[(R)-4-phosphopantothenoyl]-L-cysteine + H(+) = (R)-4'-phosphopantetheine + CO2 [RHEA:16793]
  (R)-4'-phosphopantothenate + L-cysteine + CTP = N-[(R)-4-phosphopantothenoyl]-L-cysteine + CMP + diphosphate + H(+) [RHEA:19397]
Step 4 of 5: pantetheine-phosphate adenylyltransferase (EC 2.7.7.3). Genes: coaD (CQ405_08505, A0A2P8QYT6)
  (R)-4'-phosphopantetheine + ATP + H(+) = 3'-dephospho-CoA + diphosphate [RHEA:19801]
Step 5 of 5: dephospho-CoA kinase (EC 2.7.1.24). Genes: coaE (CQ405_00060, A0A2P8R3C5)
  3'-dephospho-CoA + ATP = ADP + CoA + H(+) [RHEA:18245]

Pathway: coenzyme A biosynthesis (cofactor biosynthesis) in Campylobacter blaseri.
